Cysteine and methionine metabolism in Aliivibrio sp.
Subsystem of Aliivibrio_sp__S50_bc45__testmultiplegenomes_RAST_fbamodel_SEED_model (TheMEMOLab/SalmonMicrobialGenomeAtlas_SMGA), a genome-scale metabolic model of Aliivibrio sp.. It holds 16 reactions and 13 genes.
The model file names no subsystems; reactions are grouped by the subsystem or pathway that their identifiers have in BiGG, VMH, KEGG or MetaCyc, so a group may be only a fragment of its pathway.

1. acetyl CoA L serine O acetyltransferase, EC 2.3.1.30
   Acetyl-CoA + L-Serine → CoA + O-Acetyl-L-serine  (cytosol_0)
   Genes: Aliivibrio_sp._S50_bc45__testmultiplegenomes.RAST.CDS.305

2. O3 acetyl L serine hydrogen sulfide 2 amino 2 carboxyethyltransferase, EC 2.5.1.47, 2.5.1.65
   H2S + O-Acetyl-L-serine → Acetate + L-Cysteine  (cytosol_0)
   Genes: Aliivibrio_sp._S50_bc45__testmultiplegenomes.RAST.CDS.2615

3. O-Acetyl-L-homoserine succinate-lyase (adding cysteine), EC 2.5.1.48
   L-Cysteine + O-Acetyl-L-homoserine ⇌ Acetate + H+ + Cystathionine  (cytosol_0)
   Genes: Aliivibrio_sp._S50_bc45__testmultiplegenomes.RAST.CDS.222

4. RXN-721
   L-Cysteine + O-Acetyl-L-homoserine ⇌ Acetate + H+ + (2R)-2-azaniumyl-4-{[(2R)-2-azaniumyl-2-carboxylatoethyl]sulfanyl}butanoate  (cytosol_0)
   Genes: Aliivibrio_sp._S50_bc45__testmultiplegenomes.RAST.CDS.222

5. O Succinyl L homoserine succinate lyase adding cysteine, EC 2.5.1.48, 4.2.99.9
   L-Cysteine + O-Succinyl-L-homoserine ⇌ Succinate + H+ + (2R)-2-azaniumyl-4-{[(2R)-2-azaniumyl-2-carboxylatoethyl]sulfanyl}butanoate  (cytosol_0)
   Genes: Aliivibrio_sp._S50_bc45__testmultiplegenomes.RAST.CDS.222

6. L-Cysteine:2-oxoglutarate aminotransferase, EC 2.6.1.1, 2.6.1.3
   2-Oxoglutarate + L-Cysteine ⇌ L-Glutamate + Mercaptopyruvate  (cytosol_0)
   Genes: Aliivibrio_sp._S50_bc45__testmultiplegenomes.RAST.CDS.2113 or Aliivibrio_sp._S50_bc45__testmultiplegenomes.RAST.CDS.4025

7. Methylthioadenosine methylthioribohydrolase, EC 3.2.2.16, 3.2.2.9
   H2O + 5-Methylthioadenosine ⇌ Adenine + 5-Methylthio-D-ribose  (cytosol_0)
   Genes: Aliivibrio_sp._S50_bc45__testmultiplegenomes.RAST.CDS.988 and Aliivibrio_sp._S50_bc45__testmultiplegenomes.RAST.CDS.988

8. S-Adenosyl-L-homocysteine homocysteinylribohydrolase, EC 3.2.2.9
   H2O + S-Adenosyl-homocysteine ⇌ Adenine + S-Ribosylhomocysteine  (cytosol_0)
   Genes: Aliivibrio_sp._S50_bc45__testmultiplegenomes.RAST.CDS.988

9. Succinyl-CoA:L-homoserine O-succinyltransferase, EC 2.3.1.46
   Succinyl-CoA + L-Homoserine → CoA + O-Succinyl-L-homoserine  (cytosol_0)
   Genes: Aliivibrio_sp._S50_bc45__testmultiplegenomes.RAST.CDS.2746

10. O4 succinyl L homoserine hydrogen sulfide S 3 amino 3 carboxypropyltransferase, EC 2.5.1.-, 2.5.1.48
   H2S + O-Succinyl-L-homoserine → Succinate + Homocysteine  (cytosol_0)
   Genes: Aliivibrio_sp._S50_bc45__testmultiplegenomes.RAST.CDS.222

11. 5 Methyltetrahydropteroyltri L glutamate L homocysteine S methyltransferase, EC 2.1.1.14
   Homocysteine + 5-Methyltetrahydropteroyltri-L-glutamate ⇌ L-Methionine + Tetrahydropteroyltri-L-glutamate  (cytosol_0)
   Genes: Aliivibrio_sp._S50_bc45__testmultiplegenomes.RAST.CDS.2423

12. ATP L methionine S adenosyltransferase, EC 2.5.1.6
   H2O + ATP + L-Methionine → Phosphate + PPi + S-Adenosyl-L-methionine + H+  (cytosol_0)
   Genes: Aliivibrio_sp._S50_bc45__testmultiplegenomes.RAST.CDS.83

13. L-methionine:oxidized-thioredoxin S-oxidoreductase, EC 1.8.4.13, 1.8.4.14
   H2O + L-Methionine + trdox ⇌ L-Methionine S-oxide + trdrd  (cytosol_0)
   Genes: (Aliivibrio_sp._S50_bc45__testmultiplegenomes.RAST.CDS.3718 or Aliivibrio_sp._S50_bc45__testmultiplegenomes.RAST.CDS.880) or Aliivibrio_sp._S50_bc45__testmultiplegenomes.RAST.CDS.1876

14. 5-Methyltetrahydrofolate:L-homocysteine S-methyltransferase, EC 2.1.1.13
   Homocysteine + 5-Methyltetrahydrofolate ⇌ L-Methionine + Tetrahydrofolate  (cytosol_0)
   Genes: Aliivibrio_sp._S50_bc45__testmultiplegenomes.RAST.CDS.187

15. O Succinyl L homoserine succinate lyase deaminating 2 oxobutanoate forming, EC 2.5.1.48, 4.3.1.-
   H2O + O-Succinyl-L-homoserine → NH3 + Succinate + H+ + 2-Oxobutyrate  (cytosol_0)
   Genes: Aliivibrio_sp._S50_bc45__testmultiplegenomes.RAST.CDS.222

16. S-Adenosyl-L-homocysteine hydrolase, EC 3.3.1.1
   S-Adenosyl-homocysteine + H2O → Adenosine + Homocysteine  (cytosol_0)
   Genes: unknown gene

Genes: Aliivibrio_sp._S50_bc45__testmultiplegenomes.RAST.CDS.305, Aliivibrio_sp._S50_bc45__testmultiplegenomes.RAST.CDS.988, Aliivibrio_sp._S50_bc45__testmultiplegenomes.RAST.CDS.2615, Aliivibrio_sp._S50_bc45__testmultiplegenomes.RAST.CDS.222, Aliivibrio_sp._S50_bc45__testmultiplegenomes.RAST.CDS.2423, Aliivibrio_sp._S50_bc45__testmultiplegenomes.RAST.CDS.83, Aliivibrio_sp._S50_bc45__testmultiplegenomes.RAST.CDS.2113, Aliivibrio_sp._S50_bc45__testmultiplegenomes.RAST.CDS.4025, Aliivibrio_sp._S50_bc45__testmultiplegenomes.RAST.CDS.3718, Aliivibrio_sp._S50_bc45__testmultiplegenomes.RAST.CDS.880, Aliivibrio_sp._S50_bc45__testmultiplegenomes.RAST.CDS.1876, Aliivibrio_sp._S50_bc45__testmultiplegenomes.RAST.CDS.187, Aliivibrio_sp._S50_bc45__testmultiplegenomes.RAST.CDS.2746